Organism: Gossypium hirsutum
Source: MapMan bin assignment (PLAZA 5.0)

Factor (2):
Gohir.A12G086400, Gohir.D12G085000

Factor (2):
Gohir.D04G046200, Gohir.A05G369200

Factor (2):
Gohir.A12G041600 Gohir.D12G030600

MapMan bin: Photosynthesis > photophosphorylation > ATP synthase complex > assembly
Identifier: 1.1.9.3
Parent bin: Photosynthesis > photophosphorylation > ATP synthase complex
Child terms with annotated genes: Photosynthesis > photophosphorylation > ATP synthase complex > assembly > assembly factor (CGL160) (2); Photosynthesis > photophosphorylation > ATP synthase complex > assembly > assembly factor (BFA1) (2); Photosynthesis > photophosphorylation > ATP synthase complex > assembly > assembly factor (BFA3) (2)
